DNA replication in Amphibacillus marinus

Class: Genetic information processing. Proteins placed by automatic annotation (unreviewed entries).

Member: ribonucleoside-diphosphate reductase (EC 1.17.4.1). Genes: SAMN04488134_110105 (A0A1H8RIT2), SAMN04488134_110104 (A0A1H8RIY0)
  a 2'-deoxyribonucleoside 5'-diphosphate + [thioredoxin]-disulfide + H2O = a ribonucleoside 5'-diphosphate + [thioredoxin]-dithiol [RHEA:23252]
